AGORA2 Mucispirillum schaedleri ASF457: Fatty acid oxidation
Organism: Mucispirillum schaedleri ASF457
8 reactions and 4 genes.
Reactions are grouped by the subsystem they have in other AGORA2 strains.

- Acetyl-CoA + Butanoyl-CoA ⇌ 3-Oxohexanoyl-CoA + CoA in the cytoplasm. acetyl-CoA C-acyltransferase (butanoyl-CoA) (r) (EC 2.3.1.16), encoded by N508_RS02960 or N508_RS02960.
- Acetyl-CoA + Hexanoyl-CoA (n-C6:0CoA) ⇌ 3-Oxooctanoyl-CoA + CoA in the cytoplasm. acetyl-CoA C-acyltransferase (hexanoyl-CoA) (r) (EC 2.3.1.16), encoded by N508_RS02960.
- Acetyl-CoA + Octanoyl-CoA (n-C8:0CoA) ⇌ 3-Oxodecanoyl-CoA + CoA in the cytoplasm. acetyl-CoA C-acyltransferase (octanoyl-CoA) (r) (EC 2.3.1.16), encoded by N508_RS02960.
- Acetyl-CoA + Decanoyl-CoA (n-C10:0CoA) ⇌ 3-Oxododecanoyl-CoA + CoA in the cytoplasm. acetyl-CoA C-acyltransferase (decanoyl-CoA) (r) (EC 2.3.1.16), encoded by N508_RS02960.
- Acetyl-CoA + Dodecanoyl-CoA (n-C12:0CoA) ⇌ 3-Oxotetradecanoyl-CoA + CoA in the cytoplasm. acetyl-CoA C-acyltransferase (dodecanoyl-CoA) (r) (EC 2.3.1.16), encoded by N508_RS02960.
- Acetyl-CoA + Tetradecanoyl-CoA (n-C14:0CoA) ⇌ 3-oxopalmitoyl-CoA(4-) + CoA in the cytoplasm. acetyl-CoA C-acyltransferase (tetradecanoyl-CoA) (r) (EC 2.3.1.16), encoded by N508_RS02960.
- acyl carrier protein + Acetyl-CoA ⇌ Acetyl-ACP + CoA in the cytoplasm. Acetyl Coenzyme A Acp Transacylase (EC 2.3.1.38), encoded by N508_RS01565 and N508_RS05610.
- acyl carrier protein + Malonyl-CoA ⇌ CoA + Malonyl-[acyl-carrier protein] in the cytoplasm. Malonyl Coenzyme A-Acp Transacylase (EC 2.3.1.85), encoded by N508_RS01580.